L-lysine biosynthesis via DAP pathway in Aspergillus fumigatus A1163

Class: Amino-acid biosynthesis. Proteins placed by automatic annotation (unreviewed entries).

Sub-pathway: LL-2,6-diaminopimelate from (S)-tetrahydrodipicolinate (succinylase route)
Step 3 of 3: succinyl-diaminopimelate desuccinylase (EC 3.5.1.18). Genes: AFUB_017400 (B0XSS2)
  N-succinyl-(2S,6S)-2,6-diaminopimelate + H2O = (2S,6S)-2,6-diaminopimelate + succinate [RHEA:22608]
